# Carbohydrate metabolism > sucrose metabolism > regulation of sucrose/starch partitioning > bifunctional 6-phosphofructo-2-kinase and fructose-2,6-bisphosphatase

Organism: Vanilla planifolia
Source: MapMan bin assignment (PLAZA 5.0)

Genes assigned to this bin (1):
- HPP92_013781

Identifier: 3.1.5.1
Parent bin: Carbohydrate metabolism > sucrose metabolism > regulation of sucrose/starch partitioning
